Organism: Trifolium pratense
Source: MapMan bin assignment (PLAZA 5.0)

Genes assigned to this bin (1):
- TPR.G4141

MapMan bin: Redox homeostasis > thiol-based redox regulation > thioredoxin activities > X-type thioredoxin
Identifier: 10.4.3.4
Parent bin: Redox homeostasis > thiol-based redox regulation > thioredoxin activities
